Organism: Hypholoma sublateritium FD-334 SS-4. Proteins placed by automatic annotation (unreviewed entries).

Sub-pathway: prephenate from chorismate
Step 1 of 1: chorismate mutase (EC 5.4.99.5). Genes: HYPSUDRAFT_187895 (A0A0D2NR77)
  chorismate = prephenate [RHEA:13897]

Pathway: prephenate biosynthesis (metabolic intermediate biosynthesis) in Hypholoma sublateritium FD-334 SS-4.
